AGORA2 Rothia mucilaginosa M508: Vitamin A metabolism
Organism: Rothia mucilaginosa M508
4 reactions and 7 genes.

reaction | equation | compartment | EC | gene rule | PMID
Retinol Dehydrogenase (All-Trans) | NAD+ + All-trans-Retinol ⇌ H+ + NADH + All-trans-Retinal | cytosol | 1.1.1.1, 1.1.1.105 | WP_005507360.1 or HMPREF0737_RS03965 or WP_005506884.1 or WP_005506493.1 | -
Retinol Isomerase (11-Cis) | All-trans-Retinol ⇌ 11-cis-retinol | cytosol | 5.2.1.7 | WP_005506132.1 | -
Long-Chain-Alcohol O-Fatty-Acyltransferase | Palmitoyl-CoA (n-C16:0CoA) + 11-cis-retinol ⇌ 11-Cis-Retinyl-Palmitate + CoA | cytosol | 2.3.1.75, 2.3.1.76, 2.3.1.135 | HMPREF0737_RS00620 or WP_005504279.1 | -
Acyl-CoA:retinol O-acyltransferase | Acyl coenzyme A + All-trans-Retinol ⇌ Retinyl Ester + CoA + H+ | cytosol | - | HMPREF0737_RS00620 or WP_005504279.1 | -